Amino acid metabolism > biosynthesis > aspartate family > asparagine > L-asparaginase
Miscanthus sinensis, MapMan bin assignment (PLAZA 5.0)

Identifier: 4.1.2.1.2
Parent bin: Amino acid metabolism > biosynthesis > aspartate family > asparagine

Genes assigned to this bin (2):
- Misin12G252300
- Misin01G152500
